Pathway: Pentose and glucuronate interconversions - Cordyceps militaris
KEGG pathway cmt00040
Organism: Cordyceps militaris (Eukaryotes > Fungi > Ascomycetes > Sordariomycetes)
Projected from a reference pathway through KEGG orthologs, so not all of it need apply to this organism.
Class: Metabolism > Carbohydrate metabolism

## Galacturonate degradation, fungi, galacturonate => glycerol (module M00630, complete in this genome)
Step 1: D-Galacturonate => L-Galactonate. L-Galactonate + NADP+ <=> D-Galacturonate + NADPH + H+ (R07676, EC 1.1.1.365, 1.1.1.-). Catalysed by D-galacturonate reductase: CCM_03106; D-galacturonate reductase: CCM_06560. Alternatively: L-Galactonate + NAD+ <=> D-Galacturonate + NADH + H+ (R10565, EC 1.1.1.-). Catalysed by D-galacturonate reductase: CCM_03106.
Step 2: L-Galactonate => 2-Dehydro-3-deoxy-L-galactonate. L-Galactonate <=> 2-Dehydro-3-deoxy-L-galactonate + H2O (R10532, EC 4.2.1.146). Catalysed by L-galactonate dehydratase: CCM_00320.
Step 3: 2-Dehydro-3-deoxy-L-galactonate => L-Glyceraldehyde. 2-Dehydro-3-deoxy-L-galactonate <=> Pyruvate + L-Glyceraldehyde (R10550, EC 4.1.2.54). Catalysed by L-threo-3-deoxy-hexylosonate aldolase: CCM_03105.
Step 4: L-Glyceraldehyde => Glycerol. L-Glyceraldehyde + NADPH + H+ <=> Glycerol + NADP+ (R10563, EC 1.1.1.372). Catalysed by L-glyceraldehyde reductase: CCM_08044.

## Further reactions
- UDP-glucose <=> UDP-glucuronate. UDP-glucose + H2O + 2 NAD+ <=> UDP-glucuronate + 2 NADH + 2 H+ (R00286, EC 1.1.1.22). Catalysed by UDPglucose 6-dehydrogenase: CCM_01686.
- D-Glucuronate <=> L-Gulonate. L-Gulonate + NADP+ <=> D-Glucuronate + NADPH + H+ (R01481, EC 1.1.1.2). Catalysed by alcohol dehydrogenase (NADP+): CCM_06364, CCM_07382, CCM_02761.
- Xylitol <=> D-Xylulose. Xylitol + NAD+ <=> D-Xylulose + NADH + H+ (R01896, EC 1.1.1.14, 1.1.1.9). Catalysed by L-iditol 2-dehydrogenase: CCM_06561; D-xylulose reductase: CCM_03621, CCM_06993.
- D-Xylulose <=> D-Xylulose 5-phosphate. ATP + D-Xylulose <=> ADP + D-Xylulose 5-phosphate (R01639, EC 2.7.1.17). Catalysed by xylulokinase: CCM_09684.
- Digalacturonate => D-Galacturonate. Digalacturonate + H2O <=> 2 D-Galacturonate (R07413, EC 3.2.1.67). Catalysed by galacturan 1,4-alpha-galacturonidase: CCM_08599.
- D-Glucose 1-phosphate => UDP-glucose. UTP + D-Glucose 1-phosphate <=> Diphosphate + UDP-glucose (R00289, EC 2.7.7.9). Catalysed by UTP--glucose-1-phosphate uridylyltransferase: CCM_06235.
- Xylitol <=> D-Xylose. Xylitol + NADP+ <=> D-Xylose + NADPH + H+ (R01431, EC 1.1.1.431). Catalysed by D-xylose/L-arabinose reductase (NADPH): CCM_06357, CCM_08784.
- Pectate => D-Galacturonate. Pectate + H2O <=> D-Galacturonate + Pectate (R01982, EC 3.2.1.67). Catalysed by galacturan 1,4-alpha-galacturonidase: CCM_08599.
- 2-Dehydro-3-deoxy-D-gluconate <=> (4S)-4,6-Dihydroxy-2,5-dioxohexanoate. 2-Dehydro-3-deoxy-D-gluconate + NAD+ <=> (4S)-4,6-Dihydroxy-2,5-dioxohexanoate + NADH + H+ (R01542, EC 1.1.1.127). Catalysed by 2-dehydro-3-deoxy-D-gluconate 5-dehydrogenase: CCM_06562.
- D-Ribulose 5-phosphate <=> D-Xylulose 5-phosphate (R01529, EC 5.1.3.1). Catalysed by ribulose-phosphate 3-epimerase: CCM_09525.
- D-Ribulose <=> D-Ribulose 5-phosphate. ATP + D-Ribulose <=> ADP + D-Ribulose 5-phosphate (R01526, EC 2.7.1.47). Catalysed by D-ribulokinase: CCM_00854.
- L-Arabitol <=> L-Arabinose. L-Arabitol + NADP+ <=> L-Arabinose + NADPH + H+ (R01759, EC 1.1.1.-). Catalysed by D-xylose/L-arabinose reductase (NADPH): CCM_06357, CCM_08784.
- L-Arabitol <=> L-Xylulose. L-Arabitol + NAD+ <=> L-Xylulose + NADH + H+ (R01903, EC 1.1.1.12). Catalysed by L-arabinitol 4-dehydrogenase: CCM_05393.
- D-Arabitol <=> D-Ribulose. D-Arabitol + NAD+ <=> D-Ribulose + NADH + H+ (R07134, EC 1.1.1.250). Catalysed by D-arabinitol 2-dehydrogenase: CCM_03371.

## Modules complete in this genome
- Galacturonate degradation, fungi, galacturonate => glycerol (M00630)
